# Phytohormone action > auxin > transport > polar auxin transport > regulatory kinase (PINOID)

Organism: Elaeis guineensis
Source: MapMan bin assignment (PLAZA 5.0)

Genes assigned to this bin (3):
- p5.00_sc00772_p0004
- p5.00_sc00220_p0033
- p5.00_sc02795_p0001

Identifier: 11.2.4.1.2
Parent bin: Phytohormone action > auxin > transport > polar auxin transport
